Cellular respiration > oxidative phosphorylation > NADH dehydrogenase complex > non-core modules > beta subcomplex > component NDUFB2
Fragaria vesca, MapMan bin assignment (PLAZA 5.0)

Identifier: 2.4.1.4.2.2
Parent bin: Cellular respiration > oxidative phosphorylation > NADH dehydrogenase complex > non-core modules > beta subcomplex

Genes assigned to this bin (1):
- FvH4_2g37630
